Reactions with no subsystem in Blautia wexlerae ERR2230049
Subsystem of AGORA2 Blautia wexlerae ERR2230049, a genome-scale metabolic model of Blautia wexlerae ERR2230049, version 2.01. It holds 6 reactions and 19 genes.

- ADP [cytosol] + 4 H+ [extracellular space] + phosphate [cytosol] -> ATP [cytosol] + H2O [cytosol] + 3 H+ [cytosol]. ATP synthase (four protons for one ATP) (EC 3.6.3.14), encoded by unknown gene and (ERR2230049.contigs.RAST.CDS.3696 or ERR2230049.contigs.RAST.CDS.3323) and unknown gene and (ERR2230049.contigs.RAST.CDS.3695 or ERR2230049.contigs.RAST.CDS.3322) and (ERR2230049.contigs.RAST.CDS.3699 or ERR2230049.contigs.RAST.CDS.3326) and unknown gene and (ERR2230049.contigs.RAST.CDS.3697 or ERR2230049.contigs.RAST.CDS.3324) and (ERR2230049.contigs.RAST.CDS.3325 or ERR2230049.contigs.RAST.CDS.3698) and ERR2230049.contigs.RAST.CDS.3691.
- 2 H+ [cytosol] + 0.5 O2 [cytosol] + Ubiquinol-8 [cytosol] -> H2O [cytosol] + 2 H+ [extracellular space] + Ubiquinone-8 [cytosol]. cytochrome oxidase bd (ubiquinol-8: 2 protons) (EC 1.10.3.14), encoded by (ERR2230049.contigs.RAST.CDS.3006 or ERR2230049.contigs.RAST.CDS.876 or ERR2230049.contigs.RAST.CDS.1669 or ERR2230049.contigs.RAST.CDS.1231) and unknown genes and (ERR2230049.contigs.RAST.CDS.1668 or ERR2230049.contigs.RAST.CDS.1232 or ERR2230049.contigs.RAST.CDS.594) and unknown genes.
- H+ + Menaquinone 8 + NADH -> Menaquinol 8 + NAD+ in the cytosol. NADH dehydrogenase (menaquinone-8 & 0 protons) (EC 1.6.5.3), encoded by ERR2230049.contigs.RAST.CDS.2296.
- H+ + NADH + Ubiquinone-8 -> NAD+ + Ubiquinol-8 in the cytosol. NADH dehydrogenase (ubiquinone-8 ) (EC 1.6.5.3), encoded by ERR2230049.contigs.RAST.CDS.2296.
- 2-Demethylmenaquinone 8 + H+ + NADH -> 2-Demethylmenaquinol 8 + NAD+ in the cytosol. NADH dehydrogenase (demethylmenaquinone-8 & 0 protons) (EC 1.6.5.3), encoded by ERR2230049.contigs.RAST.CDS.2296.
- 0.0030965 10-Formyltetrahydrofolate + 0.0030965 2-Demethylmenaquinone 8 + 0.0030965 5-Methyltetrahydrofolate + 0.0030965 acyl carrier protein + 0.025011 Peptidoglycan polymer (n subunits) + 0.0030965 Adenosylcobalamin + 0.42793 L-alanine + 0.0030965 S-Adenosyl-L-methionine + 0.2467 L-arginine + 0.20083 L-asparagine + 0.20083 L-aspartate + 40.1102 ATP + 0.0030965 calcium(2+) + 0.0030965 Chloride + 0.010648 cardiolipin (tetraoctadecanoyl, n-C18:0) + 0.010648 cardiolipin (14-methyl-hexadecanoyl, anteiso-C17) + 0.010648 cardiolipin (15-methyl-hexadecanoyl, iso-C17) + 0.0030965 CoA + 0.0030965 Co2+ + 0.084104 CTP + 0.0030965 Cu2+ + 0.076147 L-cysteine + 0.018695 dATP + 0.013349 dCTP + 0.013349 dGTP + DNA replication + 0.018695 dTTP + 0.0030965 FAD + 0.0030965 Fe2+ + 0.0030965 Fe3+ + 0.21909 L-glutamine + 0.21909 L-glutamate + 0.50987 Glycine + 0.001806 glycerol teichoic acid (n=45), linked, unsubstituted + 0.001806 glycerol teichoic acid (n=45), linked, D-ala substituted + 0.001806 glycerol teichoic acid (n=45), linked, glucose substituted + 0.0030965 Reduced glutathione + 0.13541 GTP + 35.5403 H2O + 0.079264 L-histidine + 0.2418 L-isoleucine + 0.0030965 potassium + 0.37539 L-leucine + 0.28544 L-lysine + 0.1278 L-methionine + 0.0030965 magnesium + 0.0030965 Mn2+ + 0.0030965 Menaquinone 8 + 0.0030965 NAD+ + 0.0030965 NADP+ + 0.010648 phosphatidylethanolamine (dioctadecanoyl, n-C18:0) + 0.010648 Phosphatidylethanolamine (14-methyl-hexadecanoyl, anteiso-C17) + 0.010648 Phosphatidylethanolamine (15-methyl-hexadecanoyl, iso-C17) + 0.010648 Phosphatidylglycerol (dioctadecanoyl, n-C18:0) + 0.010648 Phosphatidylglycerol (14-methyl-hexadecanoyl, anteiso-C17) + 0.010648 Phosphatidylglycerol (15-methyl-hexadecanoyl, iso-C17) + 0.15452 L-phenylalanine + 0.0030965 Protoheme + 0.18435 L-proline + Protein biosynthesis + 0.0030965 Putrescine + 0.0030965 Pyridoxal 5-phosphate + 0.0030965 Ubiquinone-8 + 0.0030965 Riboflavin + RNA transcription + 0.17946 L-serine + 0.0030965 Siroheme + 0.0030965 sulfate + 0.0030965 Spermidine + 0.001885 minor teichoic acid (acetylgalactosamine glucose phosphate, n=30) + 0.001806 teichuronic acid (GlcA + GalNac, 45 repeating unit) + 0.0030965 5,6,7,8-Tetrahydrofolate + 0.0030965 Thiamine diphosphate + 0.21107 L-threonine + 0.047202 L-tryptophan + 0.12068 L-tyrosine + 0.025011 Undecaprenyl diphosphate + 0.001806 UDP-D-glucuronate + 0.090832 UTP + 0.35223 L-valine + 0.0030965 Zinc -> 0.025011 Peptidoglycan polymer (n-1 subunits) + 40 ADP + 0.0030965 apoprotein + Produced biomass + 0.0030965 Cobinamide + 0.0030965 5,6-Dimethylbenzimidazole + 40 H+ + 39.9969 phosphate + 0.48461 Diphosphate in the cytosol. bio1, no gene assigned.

Genes: ERR2230049.contigs.RAST.CDS.3696, ERR2230049.contigs.RAST.CDS.3323, ERR2230049.contigs.RAST.CDS.3695, ERR2230049.contigs.RAST.CDS.3322, ERR2230049.contigs.RAST.CDS.3699, ERR2230049.contigs.RAST.CDS.3326, ERR2230049.contigs.RAST.CDS.3697, ERR2230049.contigs.RAST.CDS.3324, ERR2230049.contigs.RAST.CDS.3325, ERR2230049.contigs.RAST.CDS.3698, ERR2230049.contigs.RAST.CDS.3691, ERR2230049.contigs.RAST.CDS.3006, ERR2230049.contigs.RAST.CDS.876, ERR2230049.contigs.RAST.CDS.1669, ERR2230049.contigs.RAST.CDS.1231, ERR2230049.contigs.RAST.CDS.1668, ERR2230049.contigs.RAST.CDS.1232, ERR2230049.contigs.RAST.CDS.594, ERR2230049.contigs.RAST.CDS.2296